Aeromonas_bestiarum_S12_bc12_testmultiplegenomes (TheMEMOLab/SalmonMicrobialGenomeAtlas_SMGA): Glutamate metabolism
Organism: Aeromonas bestiarum
10 reactions and 21 genes.

reaction | equation | compartment | EC | gene rule | PMID
GLUR: glutamate racemase | D-Glutamate ⇌ L-glutamate | cytosol | 5.1.1.3 | Aeromonas_bestiarum_S12_bc12__testmultiplegenomes.RAST.CDS.4357 | -
ALATA_L: L-Alanine Transaminase | 2-Oxoglutarate + L-alanine ⇌ L-glutamate + Pyruvate | cytosol | 2.6.1.2 | Aeromonas_bestiarum_S12_bc12__testmultiplegenomes.RAST.CDS.1700 | -
GLNS: Glutamine Synthetase | ATP + L-glutamate + Ammonium → ADP + L-glutamine + H+ + phosphate | cytosol | 6.3.1.2 | Aeromonas_bestiarum_S12_bc12__testmultiplegenomes.RAST.CDS.4230 or Aeromonas_bestiarum_S12_bc12__testmultiplegenomes.RAST.CDS.69 | -
GLUN: glutaminase | L-glutamine + H2O → L-glutamate + Ammonium | cytosol | 1.4.1.13, 1.4.7.1, 3.5.1.2 | Aeromonas_bestiarum_S12_bc12__testmultiplegenomes.RAST.CDS.794 or Aeromonas_bestiarum_S12_bc12__testmultiplegenomes.RAST.CDS.1594 or Aeromonas_bestiarum_S12_bc12__testmultiplegenomes.RAST.CDS.3769 or Aeromonas_bestiarum_S12_bc12__testmultiplegenomes.RAST.CDS.1593 | -
GLUDC: Glutamate Decarboxylase | L-glutamate + H+ → 4-Aminobutanoate + CO2 | cytosol | 4.1.1.15 | Aeromonas_bestiarum_S12_bc12__testmultiplegenomes.RAST.CDS.778 | -
GLUDxi: glutamate dehydrogenase (NAD) | L-glutamate + H2O + NAD+ → 2-Oxoglutarate + H+ + NADH + Ammonium | cytosol | 1.4.1.2, 1.4.1.3, 1.4.1.4 | Aeromonas_bestiarum_S12_bc12__testmultiplegenomes.RAST.CDS.2109 | -
GLUDy: glutamate dehydrogenase (NADP) | L-glutamate + H2O + NADP+ ⇌ 2-Oxoglutarate + H+ + NADPH + Ammonium | cytosol | 1.4.1.13, 1.4.1.3, 1.4.1.4 | (Aeromonas_bestiarum_S12_bc12__testmultiplegenomes.RAST.CDS.4523 or Aeromonas_bestiarum_S12_bc12__testmultiplegenomes.RAST.CDS.4075 or Aeromonas_bestiarum_S12_bc12__testmultiplegenomes.RAST.CDS.1617 or Aeromonas_bestiarum_S12_bc12__testmultiplegenomes.RAST.CDS.2837 or Aeromonas_bestiarum_S12_bc12__testmultiplegenomes.RAST.CDS.60 or Aeromonas_bestiarum_S12_bc12__testmultiplegenomes.RAST.CDS.61 or Aeromonas_bestiarum_S12_bc12__testmultiplegenomes.RAST.CDS.4298 or Aeromonas_bestiarum_S12_bc12__testmultiplegenomes.RAST.CDS.46) or Aeromonas_bestiarum_S12_bc12__testmultiplegenomes.RAST.CDS.1616 or Aeromonas_bestiarum_S12_bc12__testmultiplegenomes.RAST.CDS.2707 | -
GLUOX: L-Glutamate:NADP+ oxidoreductase (transaminating) | 2 L-glutamate + NADP+ ⇌ 2-Oxoglutarate + L-glutamine + H+ + NADPH | cytosol | - | Aeromonas_bestiarum_S12_bc12__testmultiplegenomes.RAST.CDS.1616 and (Aeromonas_bestiarum_S12_bc12__testmultiplegenomes.RAST.CDS.61 or Aeromonas_bestiarum_S12_bc12__testmultiplegenomes.RAST.CDS.60 or Aeromonas_bestiarum_S12_bc12__testmultiplegenomes.RAST.CDS.4298 or Aeromonas_bestiarum_S12_bc12__testmultiplegenomes.RAST.CDS.46 or Aeromonas_bestiarum_S12_bc12__testmultiplegenomes.RAST.CDS.2837 or Aeromonas_bestiarum_S12_bc12__testmultiplegenomes.RAST.CDS.4075 or Aeromonas_bestiarum_S12_bc12__testmultiplegenomes.RAST.CDS.1617 or Aeromonas_bestiarum_S12_bc12__testmultiplegenomes.RAST.CDS.4523) | -
P5CDy: (S)-1-pyrroline-5-carboxylate:NADP+ oxidoreductase | 1-Pyrroline-5-carboxylate + 2 H2O + NADP+ ⇌ L-glutamate + H+ + NADPH | cytosol | - | Aeromonas_bestiarum_S12_bc12__testmultiplegenomes.RAST.CDS.3686 | -
PUTA3: 1-pyrroline-5-carboxylate dehydrogenase | L-Glutamate 5-semialdehyde + H2O + NAD+ → L-glutamate + 2 H+ + NADH | cytosol | 1.2.1.88, 1.5.1.12 | Aeromonas_bestiarum_S12_bc12__testmultiplegenomes.RAST.CDS.3686 | -